MapMan bin: Coenzyme metabolism > iron-sulfur cluster assembly machinery > cytosolic CIA system > assembly phase > electron donor complex > component TAH18
Species: Brassica rapa
Database: MapMan bin assignment (PLAZA 5.0)
Identifier: 7.11.3.1.1.2
Parent bin: Coenzyme metabolism > iron-sulfur cluster assembly machinery > cytosolic CIA system > assembly phase > electron donor complex

Genes assigned to this bin (1):
- BraA03t12457Z
